A KEGG organism pathway
Organism: Bubalus kerabau (carabao) (Eukaryotes > Animals > Mammals > Artiodactyla)
Genes are placed on KEGG's reference pathway by orthology. The organism may not use every step.
Only part of this genome's gene assignments is listed here.

Interactions and regulation (reference wiring, genes placed by orthology):
  Key: -> activation, -| inhibition, => induced expression, =| repressed expression, --- binding, -+- dissociation, ..> indirect effect, -/- lost interaction, ... state change.
  STK11 -> PRKAA1/PRKAA2
  PRKAA1/PRKAA2 -> the complex of TSC2 + TSC1
  the complex of TSC2 + TSC1 -| RHEB
  RHEB -> the complex of RPTOR + MTOR + MLST8
  the complex of RPTOR + MTOR + MLST8 -| EIF4EBP1 (phosphorylation)
  AMP -> PRKAA1/PRKAA2
  DDIT4 -> the complex of TSC2 + TSC1 (indirect effect)
  MTOR -> RPS6KB1/RPS6KB2 (phosphorylation)
  RPS6KB1/RPS6KB2 -> EIF4B; 129656304 [RP-S6e] (phosphorylation)
  EGF group (EGF, EREG, AREG, FGF1, FGF7, FGF9, FGF22, FGF10, FGF18, FGF16, FGF6, FGF20, FGF17, FGF3, FGF4, FGF5, FGF23, NGF, BDNF, NTF3, NTF4, INS, IGF1, IGF2, PDGFA, PDGFB, PDGFD, PDGFC, CSF1, KITLG, FLT3LG, VEGFA, VEGFB, PGF, VEGFD, VEGFC, HGF, ANGPT1, ANGPT2, ANGPT4, EFNA5, EFNA2, EFNA3, EFNA4, NRTN, PSPN) -> EGFR group (EGFR, ERBB2, ERBB3, ERBB4, FGFR1, FGFR2, FGFR3, FGFR4, NGFR, NTRK1, INSR, IGF1R, PDGFRA, PDGFRB, CSF1R, KIT, FLT3, FLT1, FLT4, KDR, MET, TEK, EPHA2, RET)
  EGFR group -> GRB2; IRS1
  GRB2 -> SOS2/SOS1
  SOS2/SOS1 -> HRAS/KRAS/NRAS
  HRAS/KRAS/NRAS -> RAF1; PIK3CA group (PIK3CA, PIK3CB, PIK3CD, PIK3R2, PIK3R1, PIK3R3)
  RAF1 -> MAP2K1/MAP2K2 (phosphorylation)
  MAP2K1/MAP2K2 -> MAPK1/MAPK3 (phosphorylation)
  PIK3CA group -> Phosphatidylinositol-3,4,5-trisphosphate
  Phosphatidylinositol-3,4,5-trisphosphate -> PDPK1; AKT2/AKT1/AKT3
  PDPK1 -> RPS6KB1/RPS6KB2; PRKCA; PKN1/PKN2; SGK1/SGK3; AKT2/AKT1/AKT3 (phosphorylation)
  AKT2/AKT1/AKT3 -> NOS3; CREB1 group (CREB1, ATF2, ATF4, CREB3L1, CREB3L3, CREB3, CREB3L4, CREB3L2, CREB5, ATF6B, 129630924 [ATF4]); IKBKG/CHUK/IKBKB; MDM2 (phosphorylation)
  AKT2/AKT1/AKT3 -| RAF1; GSK3B; CDKN1A; CDKN1B; FOXO3; BAD; CASP9; the complex of TSC2 + TSC1; NR4A1 (phosphorylation)
  AKT2/AKT1/AKT3 is linked to BRCA1 (relation type not given)
  GSK3B -| GYS1/GYS2; MYC (phosphorylation)
  CDKN1B -| the complex of CDK2/CDK4/CDK6 + CCND2/CCNE2/CCNE1
  CDKN1A -| the complex of CDK2/CDK4/CDK6 + CCND2/CCNE2/CCNE1
  BAD -| BCL2L1; BCL2
  FOXO3 => CDKN1B; RBL2; PCK2/PCK1; G6PC2/G6PC3/G6PC1; BCL2L11
  NR4A1 -| RXRA; BCL2
  IKBKG/CHUK/IKBKB -> NFKB1/RELA (indirect effect)
  NFKB1/RELA => BCL2L1; MYB
  CREB1 group => BCL2; MCL1
  IRS1 -> PIK3CA group
  TLR2/TLR4 -> RAC1
  RAC1 -> PIK3CA group
  PPP2CA group (PPP2CA, PPP2CB, PPP2R1B, PPP2R1A, PPP2R2B, PPP2R2A, PPP2R2C, PPP2R3C, PPP2R3B, PPP2R3A, PPP2R5E, PPP2R5D, PPP2R5B, PPP2R5A, 129639286 [PPP2R1], 129639287 [PPP2R1], 129651166 [PPP2R2]) -| AKT2/AKT1/AKT3 (dephosphorylation)
  IL2 group (IL2, IL6, IL4, IL7, EPO, 129651162 [GH], 129647442 [PRL], 129642101 [IL3], 129651528 [IFNB], 129651532 [IFNB]) -> the complex of GHR group (GHR, PRLR, OSMR, IL2RA, IL2RB, IL3RA, IL6R, IL4R, IL7R, IFNAR1, IFNAR2, EPOR, CSF3R) + JAK1/JAK2/JAK3
  CD19 -> PIK3CA group
  SYK -> CD19 (phosphorylation)
  JAK1/JAK2/JAK3 -> PIK3CA group
  THEM4 -| AKT2/AKT1/AKT3
  VWF group (VWF, THBS1, LAMC1, LAMB1, LAMA2, LAMA1, FN1, COL1A1, COL1A2, COL2A1, COL4A2, COL4A1, COL4A6, COL4A5, COL4A4, COL4A3, COL6A1, COL6A2, COL6A5, COL9A1, COL9A3, COL9A2, LAMA5, LAMA4, LAMB2, LAMB3, LAMB4, LAMC2, LAMC3, CHAD, RELN, SPP1, VTN, TNXB, TNC, TNN, TNR, IBSP, 129644332 [COL6A]) -> the complex of ITGA2B group (ITGA2B, ITGA1, ITGA2, ITGA3, ITGA4, ITGA5, ITGA6, ITGAV, ITGA7, ITGA8, ITGA9, ITGA10, ITGA11) + ITGB1 group (ITGB1, ITGB3, ITGB4, ITGB5, ITGB6, ITGB7, ITGB8, 129637122 [ITGB1]) + PTK2
  PTK2 -> PIK3CA group
  MAGI1/MAGI2 -> PTEN
  PTEN -| Phosphatidylinositol-3,4,5-trisphosphate (dephosphorylation)
  the complex of HSP90B1 + CDC37 -> AKT2/AKT1/AKT3
  CRTC2 -> AKT2/AKT1/AKT3 (phosphorylation)
  YWHAQ group (YWHAQ, YWHAB, YWHAZ, YWHAE, YWHAH, YWHAG, 129627330 [YWHAB_Q_Z], 129657759 [YWHAB_Q_Z]) -| FOXO3; BAD
  the complex of GNB1 group (GNB1, GNB5, GNG3, GNG4, GNG5, GNG7, GNG10, GNG11, GNG14, GNG12, GNGT2, 129637942 [GNG5], 129641443 [GNG10]) + F2R group (F2R, CHRM1, CHRM2, LPAR1, LPAR2, LPAR4, LPAR5, LPAR6) -> PIK3CG/PIK3R5/PIK3R6
  PIK3CG/PIK3R5/PIK3R6 -> Phosphatidylinositol-3,4,5-trisphosphate

Genes:
  GYS1 (129632168): glycogen synthase [K00693; EC 2.4.1.11]
  GYS2 (129641436): glycogen synthase [K00693; EC 2.4.1.11]
  PIK3CA (129643848): phosphatidylinositol-4,5-bisphosphate 3-kinase catalytic subunit alpha/beta/delta [K00922; EC 2.7.1.153]
  PIK3CB (129644127): phosphatidylinositol-4,5-bisphosphate 3-kinase catalytic subunit alpha/beta/delta [K00922; EC 2.7.1.153]
  PIK3CD (129653077): phosphatidylinositol-4,5-bisphosphate 3-kinase catalytic subunit alpha/beta/delta [K00922; EC 2.7.1.153]
  G6PC2 (129647701): glucose-6-phosphatase [K01084; EC 3.1.3.9]
  G6PC3 (129648922): glucose-6-phosphatase [K01084; EC 3.1.3.9]
  G6PC1 (129651198): glucose-6-phosphatase [K01084; EC 3.1.3.9]
  PTEN (129636851): phosphatidylinositol-3,4,5-trisphosphate 3-phosphatase and dual-specificity protein phosphatase PTEN [K01110; EC 3.1.3.16, 3.1.3.48, 3.1.3.67]
  PCK2 (129621046): phosphoenolpyruvate carboxykinase (GTP) [K01596; EC 4.1.1.32]
  PCK1 (129625024): phosphoenolpyruvate carboxykinase (GTP) [K01596; EC 4.1.1.32]
  CDK4 (129650362): cyclin-dependent kinase 4 [K02089; EC 2.7.11.22]
  CDK6 (129658878): cyclin-dependent kinase 6 [K02091; EC 2.7.11.22]
  BAD (129652381): Bcl-2-antagonist of cell death [K02158]
  BCL2 (129636234): apoptosis regulator Bcl-2 [K02161]
  CDK2 (129649708): cyclin-dependent kinase 2 [K02206; EC 2.7.11.22]
  MCL1 (129654778): myeloid leukemia cell differntiation protein MCL-1 [K02539]
  NFKB1 (129657537): nuclear factor NF-kappa-B p105 subunit [K02580]
  NGF (129656088): nerve growth factor, beta [K02582]
  NGFR (129651284): tumor necrosis factor receptor superfamily member 16 [K02583]
  PIK3R2 (129623668): phosphoinositide-3-kinase regulatory subunit alpha/beta/delta [K02649]
  PIK3R1 (129633234): phosphoinositide-3-kinase regulatory subunit alpha/beta/delta [K02649]
  PIK3R3 (129655509): phosphoinositide-3-kinase regulatory subunit alpha/beta/delta [K02649]
  PRKCA (129648527): classical protein kinase C alpha type [K02677; EC 2.7.11.13]
  HRAS (129652171): GTPase HRas [K02833]
  129656304: 40S ribosomal protein S6-like [K02991]
  GSK3B (129643572): glycogen synthase kinase 3 beta [K03083; EC 2.7.11.26]
  SOS2 (129621308): son of sevenless [K03099]
  SOS1 (129622942): son of sevenless [K03099]
  NTRK1 (129654598): neurotrophic tyrosine kinase receptor type 1 [K03176; EC 2.7.10.1]
  EIF4B (129654560): translation initiation factor 4B [K03258]
  PPP2R1B (129628511): serine/threonine-protein phosphatase 2A regulatory subunit A [K03456]
  PPP2R1A (129631726): serine/threonine-protein phosphatase 2A regulatory subunit A [K03456]
  129639286: serine/threonine-protein phosphatase 2A regulatory subunit A [K03456]
  129639287: serine/threonine-protein phosphatase 2A regulatory subunit A [K03456]
  VWF (129643794): von Willebrand factor [K03900]
  F2R (129620851): coagulation factor II (thrombin) receptor [K03914]
  CHRM1 (129652406): muscarinic acetylcholine receptor M1 [K04129]
  CHRM2 (129658659): muscarinic acetylcholine receptor M2 [K04130]
  LPAR6 (129624352): lysophosphatidic acid receptor 6 [K04273]
  LPAR4 (129639706): lysophosphatidic acid receptor 4 [K04275]
  LPAR1 (129650637): lysophosphatidic acid receptor 1 [K04289]
  LPAR2 (129641902): lysophosphatidic acid receptor 2 [K04291]
  GNG14 (129642002): guanine nucleotide-binding protein G(I)/G(S)/G(O) subunit gamma-12 [K04347]
  GNG12 (129655292): guanine nucleotide-binding protein G(I)/G(S)/G(O) subunit gamma-12 [K04347]
  PPP2R2B (129634918): serine/threonine-protein phosphatase 2A regulatory subunit B [K04354]
  PPP2R2A (129650383): serine/threonine-protein phosphatase 2A regulatory subunit B [K04354]
  129651166: serine/threonine-protein phosphatase 2A regulatory subunit B [K04354]
  PPP2R2C (129658091): serine/threonine-protein phosphatase 2A regulatory subunit B [K04354]
  BDNF (129629252): brain-derived neurotrophic factor [K04355]
  NTF3 (129643776): neurotrophin 3 [K04356]
  EGF (129657394): epidermal growth factor [K04357]
  FGF7 (129621494): fibroblast growth factor [K04358]
  FGF9 (129624520): fibroblast growth factor [K04358]
  FGF22 (129631582): fibroblast growth factor [K04358]
  FGF10 (129633115): fibroblast growth factor [K04358]
  FGF18 (129633142): fibroblast growth factor [K04358]
  FGF16 (129639275): fibroblast growth factor [K04358]
  FGF6 (129641341): fibroblast growth factor [K04358]
  FGF20 (129644635): fibroblast growth factor [K04358]
  FGF17 (129650972): fibroblast growth factor [K04358]
  FGF3 (129653561): fibroblast growth factor [K04358]
  FGF4 (129653562): fibroblast growth factor [K04358]
  FGF5 (129658033): fibroblast growth factor [K04358]
  PDGFA (129637453): platelet-derived growth factor subunit A [K04359]
  EGFR (129634993): epidermal growth factor receptor [K04361; EC 2.7.10.1]
  FGFR1 (129643001): fibroblast growth factor receptor 1 [K04362; EC 2.7.10.1]
  PDGFRA (129657862): platelet-derived growth factor receptor alpha [K04363; EC 2.7.10.1]
  GRB2 (129648635): growth factor receptor-bound protein 2 [K04364]
  RAF1 (129634939): RAF proto-oncogene serine/threonine-protein kinase [K04366; EC 2.7.11.1]
  MAP2K1 (129620923): mitogen-activated protein kinase kinase 1 [K04368; EC 2.7.12.2]
  MAP2K2 (129627606): mitogen-activated protein kinase kinase 2 [K04369; EC 2.7.12.2]
  MAPK1 (129629641): mitogen-activated protein kinase 1/3 [K04371; EC 2.7.11.24]
  MAPK3 (129637806): mitogen-activated protein kinase 1/3 [K04371; EC 2.7.11.24]
  129630924: cyclic AMP-dependent transcription factor ATF-4 [K04374]
  ATF4 (129642326): cyclic AMP-dependent transcription factor ATF-4 [K04374]
  MYC (129626603): Myc proto-oncogene protein [K04377]
  PPP2CA (129632278): serine/threonine-protein phosphatase 2A catalytic subunit [K04382; EC 3.1.3.16]
  PPP2CB (129643068): serine/threonine-protein phosphatase 2A catalytic subunit [K04382; EC 3.1.3.16]
  RAC1 (129638016): Ras-related C3 botulinum toxin substrate 1 [K04392]
  CASP9 (129653192): caspase 9 [K04399; EC 3.4.22.62]
  JAK2 (129650039): Janus kinase 2 [K04447; EC 2.7.10.2]
  ATF2 (129646261): cyclic AMP-dependent transcription factor ATF-2 [K04450]
  AKT2 (129630832): RAC serine/threonine-protein kinase [K04456; EC 2.7.11.1]
  AKT1 (129633877): RAC serine/threonine-protein kinase [K04456; EC 2.7.11.1]
  AKT3 (129652971): RAC serine/threonine-protein kinase [K04456; EC 2.7.11.1]
  NR4A1 (129654308): nuclear receptor subfamily 4 group A member 1 [K04465]
  CHUK (129636846): inhibitor of nuclear factor kappa-B kinase subunit alpha [K04467; EC 2.7.11.10]
  INS (129653550): insulin [K04526]
  INSR (129626178): insulin receptor [K04527; EC 2.7.10.1]
  GNB1 (129653142): guanine nucleotide-binding protein G(I)/G(S)/G(T) subunit beta-1 [K04536]
  GNB5 (129621459): guanine nucleotide-binding protein subunit beta-5 [K04539]
  GNG3 (129652418): guanine nucleotide-binding protein G(I)/G(S)/G(O) subunit gamma-3 [K04540]
  GNG4 (129657968): guanine nucleotide-binding protein G(I)/G(S)/G(O) subunit gamma-4 [K04541]
  129637942: guanine nucleotide-binding protein G(I)/G(S)/G(O) subunit gamma-5 [K04542]
  GNG5 (129655215): guanine nucleotide-binding protein G(I)/G(S)/G(O) subunit gamma-5 [K04542]
  GNG7 (129628104): guanine nucleotide-binding protein G(I)/G(S)/G(O) subunit gamma-7 [K04543]
  129641443: guanine nucleotide-binding protein G(I)/G(S)/G(O) subunit gamma-10 [K04545]
  GNG10 (129650646): guanine nucleotide-binding protein G(I)/G(S)/G(O) subunit gamma-10 [K04545]
  GNG11 (129658890): guanine nucleotide-binding protein G(I)/G(S)/G(O) subunit gamma-11 [K04546]
  GNGT2 (129651283): guanine nucleotide-binding protein G(I)/G(S)/G(O) subunit gamma-T2 [K04549]
  BCL2L1 (129625823): Bcl-2-like 1 (apoptosis regulator Bcl-X) [K04570]
  RPS6KB1 (129649709): ribosomal protein S6 kinase beta [K04688; EC 2.7.11.1]
  RPS6KB2 (129652260): ribosomal protein S6 kinase beta [K04688; EC 2.7.11.1]
  RELA (129652322): transcription factor p65 [K04735]
  129642101: interleukin 3 [K04736]
  IL3RA (129640257): interleukin 3 receptor alpha [K04737]
  IL6R (129654689): interleukin 6 receptor [K05055]
  OSMR (129633383): oncostatin M receptor [K05057]
  CSF3R (129655687): granulocyte colony-stimulating factor receptor [K05061]
  IL2RA (129625333): interleukin 2 receptor alpha [K05068]
  IL2RB (129641459): interleukin 2 receptor beta [K05069]
  IL4R (129637298): interleukin 4 receptor [K05071]
  IL7R (129632997): interleukin 7 receptor [K05072]
  EPOR (129626053): erythropoietin receptor [K05079]
  GHR (129633090): growth hormone receptor [K05080]
  PRLR (129632907): prolactin receptor [K05081]
  ERBB2 (129649034): receptor tyrosine-protein kinase erbB-2 [K05083; EC 2.7.10.1]
  ERBB3 (129649731): receptor tyrosine-protein kinase erbB-3 [K05084; EC 2.7.10.1]
  ERBB4 (129646720): receptor tyrosine-protein kinase erbB-4 [K05085; EC 2.7.10.1]
  IGF1R (129634393): insulin-like growth factor 1 receptor [K05087; EC 2.7.10.1]
  PDGFRB (129635465): platelet-derived growth factor receptor beta [K05089; EC 2.7.10.1]
  CSF1R (129635394): macrophage colony-stimulating factor 1 receptor [K05090; EC 2.7.10.1]
  KIT (129657871): proto-oncogene tyrosine-protein kinase Kit [K05091; EC 2.7.10.1]
  FLT3 (129624835): fms-related tyrosine kinase 3 [K05092; EC 2.7.10.1]
  FGFR2 (129636486): fibroblast growth factor receptor 2 [K05093; EC 2.7.10.1]
  FGFR3 (129658179): fibroblast growth factor receptor 3 [K05094; EC 2.7.10.1]
  FGFR4 (129642136): fibroblast growth factor receptor 4 [K05095; EC 2.7.10.1]
  FLT1 (129624479): FMS-like tyrosine kinase 1 [K05096; EC 2.7.10.1]
  FLT4 (129622239): FMS-like tyrosine kinase 4 [K05097; EC 2.7.10.1]
  KDR (129657874): kinase insert domain protein receptor [K05098; EC 2.7.10.1]
  MET (129659167): proto-oncogene tyrosine-protein kinase Met [K05099; EC 2.7.10.1]
  EPHA2 (129647148): Eph receptor A2 [K05103; EC 2.7.10.1]
  TEK (129649887): endothelial-specific receptor tyrosine kinase [K05121; EC 2.7.10.1]
  RET (129658449): proto-oncogene tyrosine-protein kinase Ret [K05126; EC 2.7.10.1]
  IFNAR1 (129643319): interferon receptor 1 [K05130]
  IFNAR2 (129643320): interferon receptor 2 [K05131]
  IL6 (129659014): interleukin 6 [K05405]
  129651528: interferon beta-3 [K05415]
  129651532: interferon beta-3 [K05415]
  IL2 (129629707): interleukin 2 [K05429]
  IL4 (129642095): interleukin 4 [K05430]
  IL7 (129626836): interleukin 7 [K05431]
  EPO (129638081): erythropoietin [K05437]
  129651162: growth hormone [K05438]
  129647442: chorionic somatomammotropin hormone 2 [K05439]
  VEGFA (129645852): vascular endothelial growth factor A [K05448]
  VEGFD (129640263): vascular endothelial growth factor C/D [K05449]
  VEGFC (129643218): vascular endothelial growth factor C/D [K05449]
  PDGFD (129628055): platelet derived growth factor C/D [K05450]
  PDGFC (129629520): platelet derived growth factor C/D [K05450]
  CSF1 (129654992): macrophage colony-stimulating factor 1 [K05453]
  FLT3LG (129631123): fms-related tyrosine kinase 3 ligand [K05454]
  IGF1 (129648700): insulin-like growth factor 1 [K05459]
  HGF (129658532): hepatocyte growth factor [K05460]
  KITLG (129655508): KIT ligand [K05461]
  EFNA5 (129640660): ephrin-A [K05462]
  EFNA2 (129642205): ephrin-A [K05462]
  EFNA3 (129654662): ephrin-A [K05462]
  EFNA4 (129654663): ephrin-A [K05462]
  ANGPT1 (129626963): angiopoietin 1 [K05465]
  ANGPT2 (129643252): angiopoietin 2 [K05466]
  ANGPT4 (129625810): angiopoietin 4 [K05467]
  MAGI2 (129659071): atrophin-1 interacting protein 1 [K05629]
  MAGI1 (129634832): atrophin-1 interacting protein 3 (BAI1-associated protein 1) [K05631]
  LAMC1 (129653332): laminin, gamma 1 [K05635]
  LAMB1 (129659147): laminin, beta 1 [K05636]
  LAMA2 (129620005): laminin, alpha 1/2 [K05637]
  LAMA1 (129636032): laminin, alpha 1/2 [K05637]
  FN1 (129646738): fibronectin 1 [K05717]
  ITGB1 (129625395): integrin beta 1 [K05719]
  129637122: integrin beta 1 [K05719]
  PTK2 (129626528): focal adhesion kinase 1 [K05725; EC 2.7.10.2]
  SYK (129650528): spleen tyrosine kinase [K05855; EC 2.7.10.2]
  CREB1 (129646699): cyclic AMP-responsive element-binding protein 1 [K05870]
  PKN1 (129624631): serine/threonine-protein kinase N1 [K06071; EC 2.7.11.13]
  COL1A1 (129649136): collagen type I alpha [K06236]
  COL1A2 (129658894): collagen type I alpha [K06236]
  COL4A2 (129624769): collagen type IV alpha [K06237]
  COL4A1 (129624770): collagen type IV alpha [K06237]
  COL4A6 (129639626): collagen type IV alpha [K06237]
  COL4A5 (129639629): collagen type IV alpha [K06237]
  COL4A4 (129646834): collagen type IV alpha [K06237]
  COL4A3 (129646838): collagen type IV alpha [K06237]
  COL6A1 (129644286): collagen type VI alpha [K06238]
  COL6A2 (129644288): collagen type VI alpha [K06238]
  129644332: collagen type VI alpha [K06238]
  COL6A5 (129644333): collagen type VI alpha [K06238]
  LAMA5 (129625748): laminin, alpha 3/5 [K06240]
  LAMA4 (129619791): laminin, alpha 4 [K06241]
  LAMB2 (129635567): laminin, beta 2 [K06243]
  LAMB3 (129653426): laminin, beta 3 [K06244]
  LAMB4 (129658824): laminin, beta 4 [K06245]
  LAMC2 (129654057): laminin, gamma 2 [K06246]
  LAMC3 (129623661): laminin, gamma 3 [K06247]
  CHAD (129649145): chondroadherin [K06248]
  RELN (129659100): reelin [K06249; EC 3.4.21.-]
  SPP1 (129657677): secreted phosphoprotein 1 [K06250]
  VTN (129651375): vitronectin [K06251]
  TNXB (129645769): tenascin [K06252]
  TNC (129650699): tenascin [K06252]
  TNN (129653243): tenascin [K06252]
  TNR (129654040): tenascin [K06252]
  IBSP (129657679): integrin binding sialoprotein [K06253]
  PDPK1 (129638028): 3-phosphoinositide dependent protein kinase-1 [K06276; EC 2.7.11.1]
  CD19 (129637648): B-lymphocyte antigen CD19 [K06465]
  ITGA2B (129648908): integrin alpha 2B [K06476]
  ITGA1 (129633173): integrin alpha 1 [K06480]
  ITGA2 (129633334): integrin alpha 2 [K06481]
  ITGA3 (129649128): integrin alpha 3 [K06482]
  ITGA4 (129646190): integrin alpha 4 [K06483]
  ITGA5 (129655052): integrin alpha 5 [K06484]
  ITGA6 (129646294): integrin alpha 6 [K06485]
  ITGAV (129646172): integrin alpha V [K06487]
  ITGB3 (129648866): integrin beta 3 [K06493]
  ITGB4 (129648645): integrin beta 4 [K06525]
  ITGA7 (129649503): integrin alpha 7 [K06583]
  ITGA8 (129625472): integrin alpha 8 [K06584]
  ITGA9 (129635565): integrin alpha 9 [K06585]
  ITGA10 (129654823): integrin alpha 10 [K06586]
  ITGA11 (129620958): integrin alpha 11 [K06587]
  ITGB5 (129643638): integrin beta 5 [K06588]
  ITGB6 (129646384): integrin beta 6 [K06589]
  ITGB7 (129654590): integrin beta 7 [K06590]
  ITGB8 (129659003): integrin beta 8 [K06591]
  CDKN1B (129645437): cyclin-dependent kinase inhibitor 1B [K06624]
  CDKN1A (129645971): cyclin-dependent kinase inhibitor 1A [K06625]
  CCNE2 (129627053): G1/S-specific cyclin-E1 [K06626]
  CCNE1 (129631541): G1/S-specific cyclin-E1 [K06626]
  YWHAE (129649501): 14-3-3 protein epsilon [K06630]
  MDM2 (129651287): E3 ubiquitin-protein ligase Mdm2 [K06643; EC 2.3.2.27]
  PRKAA1 (129633365): 5'-AMP-activated protein kinase, catalytic alpha subunit [K07198; EC 2.7.11.31]
  PRKAA2 (129655402): 5'-AMP-activated protein kinase, catalytic alpha subunit [K07198; EC 2.7.11.31]
  MTOR (129653055): serine/threonine-protein kinase mTOR [K07203; EC 2.7.11.1]
  RPTOR (129648732): regulatory associated protein of mTOR [K07204]
  EIF4EBP1 (129643015): eukaryotic translation initiation factor 4E binding protein 1 [K07205]
  TSC1 (129623689): tuberous sclerosis 1 [K07206]
  TSC2 (129637969): tuberous sclerosis 2 [K07207]
  RHEB (129659681): Ras homolog enriched in brain [K07208]
  IKBKB (129642972): inhibitor of nuclear factor kappa-B kinase subunit beta [K07209; EC 2.7.11.10]
  IKBKG (129639558): inhibitor of nuclear factor kappa-B kinase subunit gamma [K07210]
  STK11 (129631794): serine/threonine-protein kinase 11 [K07298; EC 2.7.11.1]
  KRAS (129646279): GTPase KRas [K07827]
  NRAS (129654901): GTPase NRas [K07828]
  COL9A1 (129619543): collagen type IX alpha [K08131]
  COL9A3 (129625742): collagen type IX alpha [K08131]
  COL9A2 (129656294): collagen type IX alpha [K08131]
  MLST8 (129637289): target of rapamycin complex subunit LST8 [K08266]
  DDIT4 (129619892): DNA-damage-inducible transcript 4 [K08270]
  LPAR5 (129641348): lysophosphatidic acid receptor 5 [K08390]
  RXRA (129623742): retinoid X receptor alpha [K08524]
  CREB5 (129659281): cyclic AMP-responsive element-binding protein 5 [K09047]
  CREB3L1 (129627625): cyclic AMP-responsive element-binding protein 3 [K09048]
  CREB3L3 (129642077): cyclic AMP-responsive element-binding protein 3 [K09048]
  CREB3 (129650223): cyclic AMP-responsive element-binding protein 3 [K09048]
  CREB3L4 (129654705): cyclic AMP-responsive element-binding protein 3 [K09048]
  CREB3L2 (129659554): cyclic AMP-responsive element-binding protein 3 [K09048]
  ATF6B (129645770): cyclic AMP-dependent transcription factor ATF-6 beta [K09049]
  FOXO3 (129619834): forkhead box protein O3 [K09408]
  MYB (129620042): transcriptional activator Myb [K09420]
  HSP90B1 (129648563): heat shock protein 90kDa beta [K09487]
  CDC37 (129625745): cell division cycle protein 37 [K09554]
  AREG (129657281): amphiregulin [K09782]
  EREG (129657112): epiregulin [K09784]
  CCND2 (129643727): G1/S-specific cyclin-D2 [K10151]
  TLR2 (129629935): toll-like receptor 2 [K10159]
  TLR4 (129650714): toll-like receptor 4 [K10160]
  BRCA1 (129648938): breast cancer type 1 susceptibility protein [K10605; EC 2.3.2.27]
  JAK1 (129655319): Janus kinase 1 [K11217; EC 2.7.10.2]
  JAK3 (129659529): Janus kinase 3 [K11218; EC 2.7.10.2]
  PPP2R3C (129633829): serine/threonine-protein phosphatase 2A regulatory subunit B'' [K11583]
  PPP2R3B (129640340): serine/threonine-protein phosphatase 2A regulatory subunit B'' [K11583]
  PPP2R3A (129644152): serine/threonine-protein phosphatase 2A regulatory subunit B'' [K11583]
  PPP2R5E (129621645): serine/threonine-protein phosphatase 2A regulatory subunit B' [K11584]
  PPP2R5D (129645878): serine/threonine-protein phosphatase 2A regulatory subunit B' [K11584]
  PPP2R5B (129652359): serine/threonine-protein phosphatase 2A regulatory subunit B' [K11584]
  PPP2R5A (129653397): serine/threonine-protein phosphatase 2A regulatory subunit B' [K11584]
  NTF4 (129631227): neurotrophin 4 [K12457]
  NOS3 (129659660): nitric-oxide synthase, endothelial [K13242; EC 1.14.13.39]
  SGK1 (129620038): serum/glucocorticoid-regulated kinase 1 [K13302; EC 2.7.11.1]
  SGK3 (129626744): serum/glucocorticoid-regulated kinase 3 [K13304; EC 2.7.11.1]
  IGF2 (129653549): insulin-like growth factor 2 [K13769]
  IRS1 (129646832): insulin receptor substrate 1 [K16172]
  YWHAQ (129623471): 14-3-3 protein beta/theta/zeta [K16197]
  YWHAB (129625987): 14-3-3 protein beta/theta/zeta [K16197]
  YWHAZ (129627010): 14-3-3 protein beta/theta/zeta [K16197]
  129627330: 14-3-3 protein beta/theta/zeta [K16197]
  129657759: 14-3-3 protein beta/theta/zeta [K16197]
  YWHAH (129629653): 14-3-3 protein gamma/eta [K16198]
  YWHAG (129638089): 14-3-3 protein gamma/eta [K16198]
  RBL2 (129632214): retinoblastoma-like protein 2 [K16332]
  CRTC2 (129654702): CREB-regulated transcription coactivator 2 [K16333]
  THEM4 (129654732): acyl-coenzyme A thioesterase THEM4 [K16339; EC 3.1.2.2]
  BCL2L11 (129622725): Bcl-2-like protein 11 [K16341]
  THBS1 (129621200): thrombospondin 1 [K16857]
  VEGFB (129652382): vascular endothelial growth factor B [K16858]
  PGF (129621805): placenta growth factor [K16859]
  PDGFB (129642495): platelet-derived growth factor subunit B [K17386]
  FGF1 (129634375): fibroblast growth factor 1 [K18496]
  COL2A1 (129652902): collagen type II alpha [K19719]
  PIK3CG (129659128): phosphatidylinositol-4,5-bisphosphate 3-kinase catalytic subunit gamma [K21289; EC 2.7.1.153]
  PIK3R5 (129649292): phosphoinositide-3-kinase regulatory subunit 5/6 [K21290]
  PIK3R6 (129650836): phosphoinositide-3-kinase regulatory subunit 5/6 [K21290]
  FGF23 (129641339): fibroblast growth factor 23 [K22428]
  PKN2 (129655173): serine/threonine-protein kinase N2 [K23691; EC 2.7.11.13]
  NRTN (129642063): neurturin [K25414]
  PSPN (129626904): persephin [K25416]

This pathway is PI3K-Akt signaling pathway - Bubalus kerabau (carabao).
KEGG pathway bke04151
Class: Environmental Information Processing > Signal transduction
